Organism: Rattus norvegicus (translated from human by orthology)

Regulation collected from pathway and interaction resources:
1. A0A0G2K557 activates [this gene product] [InnateDB, SPIKE; PMID 24457600, 18285464]
2. Csnk2a2 activates [this gene product] [SIGNOR; PMID 36351927]
3. Plk1 inhibits [this gene product] [PhosphoSite, SIGNOR, iPTMnet; PMID 25855382]
4. E2f4 induces transcription of [this gene product] [DoRothEA-A, HTRIdb, PAZAR, RegNetwork, TRED, DoRothEA confidence A; PMID 17531812]
5. Binding partners, no direction known: A0A8I5ZMQ8 [BioGRID, HINT, Lit-BM-17; PMID 21536749, 18662993]; A6J730 [HINT, InnateDB; PMID 20075857, 29348366, 31959557, 33479123, 33514705, 33961781, 24457600]; A6JUD9 [HINT, InnateDB; PMID 31959557, 33961781, 24457600]; Aebp2 [HINT, HPRD; PMID 15225548, 20075857, 29348366, 29499137, 33479123, 33514705, 33961781, 35016035, 37733873]; Eed [HINT, IntAct; PMID 15225548, 20075857, 20543829, 21078963, 22439931, 23280602, 26496610, 27121947, 27122193, 27739677, 29211475, 29348366, 33479123, 33514705, 33961781, 35016035, 36351927, 37733873]; Ewsr1 [InnateDB, Lit-BM-17; PMID 24457600, 20211142]; Ezh2 [BioGRID, HINT, HPRD, InnateDB, IntAct; PMID 26130719, 19734898, 20075857, 20543829, 21123648, 22439931, 23079660, 23684459, 24183680, 26496610, 27121947, 27728805, 27739677, 29348366, 33211010, 33479123, 33961781, 34591612, 35013218, 35016035, 37553330, 37733873, 16224021, 24457600]

Target: Suz12
Identifier: A0A8I6AIG5